Translation factors in Cetobacterium somerae CS2105-BJ

Genome GCF_022430525.1 (Fusobacteriota); 11 of 21 orthologous groups present.

- TufA, Translation elongation factor EF-Tu, a GTPase (COG0050): MKD34_RS07750 (WP_040406695.1, 394 aa)
- Pth, Peptidyl-tRNA hydrolase (COG0193; EC 3.1.1.29): MKD34_RS08695 (WP_240219056.1, 188 aa)
  an N-acyl-L-alpha-aminoacyl-tRNA + H2O = an N-acyl-L-amino acid + a tRNA + H(+)
- PrfA, Protein chain release factor RF1 (COG0216): MKD34_RS07595 (WP_240218929.1, 357 aa)
- Efp, Translation elongation factor P (EF-P)/translation initiation factor 5A (eIF-5A) (COG0231): MKD34_RS02890 (WP_023051151.1, 187 aa)
- Tsf, Translation elongation factor EF-Ts (COG0264): MKD34_RS07420 (WP_023052244.1, 295 aa)
- InfC, Translation initiation factor IF-3 (COG0290): MKD34_RS07810 (WP_240218956.1, 170 aa)
- InfA, Translation initiation factor IF-1 (COG0361): MKD34_RS08255 (WP_040407300.1, 72 aa)
- FusA, Translation elongation factor EF-G, a GTPase (COG0480): MKD34_RS05995 (WP_240218702.1, 687 aa), MKD34_RS08385 (WP_023051097.1, 693 aa)
- InfB, Translation initiation factor IF-2, a GTPase (COG0532): MKD34_RS06485 (WP_240218784.1, 722 aa)
- PrfB, Protein chain release factor PrfB (COG1186): MKD34_RS02835 (WP_185891789.1, 367 aa)
- SelB, Selenocysteine-specific translation elongation factor SelB (COG3276): MKD34_RS03605 (WP_240219766.1, 613 aa)
Not found in this genome: SUI1 (COG0023), SUI2 (COG1093), GCD2 (COG1184), eRF1 (COG1503), GCD7 (COG1601), TIF6 (COG1976), EFB1 (COG2092), PrfC (COG4108), TEF1 (COG5256), GCD11 (COG5257)
